A KEGG organism pathway
Organism: Kitasatospora purpeofusca (Prokaryotes > Bacteria > Actinomycetota > Kitasatospora)
Projected from a reference pathway through KEGG orthologs, so not all of it need apply to this organism.
Only part of this genome's gene assignments is listed here.

[Genes]
- secA (ACFCLZ_24215): preprotein translocase subunit SecA [K03070; EC 7.4.2.8]
- secE (ACFCLZ_22555): preprotein translocase subunit SecE [K03073]
- secF (ACFCLZ_08475): preprotein translocase subunit SecF [K03074]
- secG (ACFCLZ_26875): preprotein translocase subunit SecG [K03075]
- secY (ACFCLZ_22900): preprotein translocase subunit SecY [K03076]
- ffh (ACFCLZ_14215): signal recognition particle subunit SRP54 [K03106; EC 3.6.5.4]
- ftsY (ACFCLZ_14245): fused signal recognition particle receptor [K03110]
- tatA (ACFCLZ_09085): sec-independent protein translocase protein TatA [K03116]
- tatA (ACFCLZ_21310): sec-independent protein translocase protein TatA [K03116]
- tatC (ACFCLZ_09080): sec-independent protein translocase protein TatC [K03118]
- yajC (ACFCLZ_08485): preprotein translocase subunit YajC [K03210]
- secD (ACFCLZ_35010): SecD/SecF fusion protein [K12257]

This pathway is Bacterial secretion system - Kitasatospora purpeofusca.
KEGG pathway kpur03070
Class: Environmental Information Processing > Membrane transport
